Arginine and proline metabolism - Achromobacter ruhlandii SCCH3:ACH 33-1365
KEGG pathway aruh00330
Organism: Achromobacter ruhlandii SCCH3:ACH 33-1365
Genes are placed on KEGG's reference pathway by orthology. The organism may not use every step.
Only part of this genome's gene assignments is listed here.
Class: Metabolism > Amino acid metabolism

## Proline degradation, proline => glutamate (module M00970, complete in this genome)
1) L-Proline => (S)-1-Pyrroline-5-carboxylate. L-Proline + Quinone <=> (S)-1-Pyrroline-5-carboxylate + Hydroquinone (R01253, EC 1.5.5.2). Catalysed by RHH-type transcriptional regulator, proline utilization regulon repressor / proline dehydrogenase / delta 1-pyrroline-5-carboxylate dehydrogenase: putA (AruCF_1992).
2) (S)-1-Pyrroline-5-carboxylate <=> L-Glutamate 5-semialdehyde. L-Glutamate 5-semialdehyde <=> (S)-1-Pyrroline-5-carboxylate + H2O (R03314). Non-enzymatic.
3) L-Glutamate 5-semialdehyde => L-Glutamate. L-Glutamate 5-semialdehyde + NADP+ + H2O <=> L-Glutamate + NADPH + H+ (R13148, EC 1.2.1.88). Catalysed by RHH-type transcriptional regulator, proline utilization regulon repressor / proline dehydrogenase / delta 1-pyrroline-5-carboxylate dehydrogenase: putA.

## Proline biosynthesis, glutamate => proline (module M00015, partly present)
1) L-Glutamate => L-Glutamyl 5-phosphate. ATP + L-Glutamate <=> ADP + L-Glutamyl 5-phosphate (R00239, EC 2.7.2.11). Catalysed by glutamate 5-kinase: AruCF_4771.
2) L-Glutamyl 5-phosphate => L-Glutamate 5-semialdehyde. L-Glutamate 5-semialdehyde + Orthophosphate + NADP+ <=> L-Glutamyl 5-phosphate + NADPH + H+ (R03313, EC 1.2.1.41). Catalysed by glutamate-5-semialdehyde dehydrogenase: AruCF_1302.
3) L-Glutamate 5-semialdehyde <=> (S)-1-Pyrroline-5-carboxylate. L-Glutamate 5-semialdehyde <=> (S)-1-Pyrroline-5-carboxylate + H2O (R03314). Non-enzymatic.
4) (S)-1-Pyrroline-5-carboxylate <=> L-Proline. Reaction R01251.

## Further reactions
L-Glutamate 5-semialdehyde => L-Glutamate. L-Glutamate 5-semialdehyde + NAD+ + H2O <=> L-Glutamate + NADH + H+ (R00245, EC 1.2.1.88). Catalysed by RHH-type transcriptional regulator, proline utilization regulon repressor / proline dehydrogenase / delta 1-pyrroline-5-carboxylate dehydrogenase: putA.
(S)-1-Pyrroline-5-carboxylate => L-Glutamate. (S)-1-Pyrroline-5-carboxylate + NAD+ + 2 H2O <=> L-Glutamate + NADH + H+ (R00707, EC 1.2.1.88). Catalysed by RHH-type transcriptional regulator, proline utilization regulon repressor / proline dehydrogenase / delta 1-pyrroline-5-carboxylate dehydrogenase: putA.
L-4-Hydroxyglutamate semialdehyde => L-erythro-4-Hydroxyglutamate. L-erythro-4-Hydroxyglutamate + NADH + H+ <=> L-4-Hydroxyglutamate semialdehyde + NAD+ + H2O (R05051, EC 1.2.1.88). Catalysed by RHH-type transcriptional regulator, proline utilization regulon repressor / proline dehydrogenase / delta 1-pyrroline-5-carboxylate dehydrogenase: putA.
L-1-Pyrroline-3-hydroxy-5-carboxylate => L-erythro-4-Hydroxyglutamate. L-1-Pyrroline-3-hydroxy-5-carboxylate + NAD+ + 2 H2O <=> L-erythro-4-Hydroxyglutamate + NADH + H+ (R04444, EC 1.2.1.88). Catalysed by RHH-type transcriptional regulator, proline utilization regulon repressor / proline dehydrogenase / delta 1-pyrroline-5-carboxylate dehydrogenase: putA.
L-1-Pyrroline-3-hydroxy-5-carboxylate => L-erythro-4-Hydroxyglutamate. L-1-Pyrroline-3-hydroxy-5-carboxylate + NADP+ + 2 H2O <=> L-erythro-4-Hydroxyglutamate + NADPH + H+ (R04445, EC 1.2.1.88). Catalysed by RHH-type transcriptional regulator, proline utilization regulon repressor / proline dehydrogenase / delta 1-pyrroline-5-carboxylate dehydrogenase: putA.

## Modules complete in this genome
Proline degradation, proline => glutamate (M00970)
